Pyruvate oxidation in Sinimarinibacterium NLF-5-8

Genome GCF_010092425.1 (Gammaproteobacteria); 2 of 10 orthologous groups present.

- AceF, Pyruvate/2-oxoglutarate dehydrogenase complex, dihydrolipoamide acyltransferase (E2) component (COG0508; EC 2.3.1.12): GT972_RS00075 (WP_162076788.1, 403 aa), GT972_RS10910 (WP_162078629.1, 556 aa)
  N(6)-[(R)-dihydrolipoyl]-L-lysyl-[protein] + acetyl-CoA = N(6)-[(R)-S(8)-acetyldihydrolipoyl]-L-lysyl-[protein] + CoA
- AceE, Pyruvate dehydrogenase complex, dehydrogenase (E1) component (COG2609; EC 1.2.4.1): GT972_RS10905 (WP_162078628.1, 891 aa)
  N(6)-[(R)-lipoyl]-L-lysyl-[protein] + pyruvate + H(+) = N(6)-[(R)-S(8)-acetyldihydrolipoyl]-L-lysyl-[protein] + CO2
Not found in this genome: AcoB (COG0022), PorA (COG0674), PorB (COG1013), PorG (COG1014), AcoA (COG1071), PorD (COG1144), PflD (COG1882), PDC1 (COG3961)
